Methionine biosynthesis in Bizionia M204

Genome GCF_023205095.1 (Bacteroidota); 3 of 10 orthologous groups present.

- MetC, Cystathionine gamma-synthase (COG0626; EC 2.5.1.48): GMA17_RS05600 (WP_248400040.1, 399 aa), GMA17_RS06220 (WP_248400202.1, 385 aa), GMA17_RS12225 (WP_248396581.1, 379 aa)
- MET17, O-acetylhomoserine sulfhydrylase (COG2873; EC 2.5.1.49): GMA17_RS00155 (WP_248397785.1, 431 aa)
- MetK, S-adenosylmethionine synthetase (COG0192; EC 2.5.1.6): GMA17_RS00150 (WP_248397783.1, 429 aa)
Not found in this genome: ThrA (COG0460), MetA (COG1897), MET2 (COG2021), MetE (COG0620), MetH1 (COG0646), MetH2 (COG1410), MetK2 (COG1812)
